Kalax.0030s0104 targets (part 1 of 2)
Kalanchoe marnieriana, PlantRegMap

Method: promoter scan with the factor's binding motif, no further support

Genes with the motif in their promoter (1898):
Kalax.0170s0015, Kalax.0015s0105, Kalax.0345s0018, Kalax.0136s0003, Kalax.0335s0004, Kalax.1035s0004, Kalax.0351s0022, Kalax.0541s0037, Kalax.0878s0002, Kalax.0064s0070, Kalax.0983s0008, Kalax.0624s0010, Kalax.1007s0007, Kalax.1625s0002, Kalax.0271s0021, Kalax.0019s0073, Kalax.0279s0012, Kalax.1351s0004, Kalax.0052s0052, Kalax.0087s0017, Kalax.0171s0010, Kalax.0031s0061, Kalax.1616s0002, Kalax.0002s0186, Kalax.0384s0012,
Kalax.0229s0072, Kalax.0148s0005, Kalax.0035s0044, Kalax.0158s0027, Kalax.0027s0129, Kalax.0291s0025, Kalax.0012s0218, Kalax.0020s0074, Kalax.0064s0082, Kalax.0346s0010, Kalax.1389s0001, Kalax.0034s0095, Kalax.0004s0252, Kalax.0162s0061, Kalax.0641s0010, Kalax.0493s0037, Kalax.0004s0189, Kalax.0527s0022, Kalax.1070s0004, Kalax.0042s0015, Kalax.0290s0025, Kalax.1381s0002, Kalax.0512s0031, Kalax.0922s0001, Kalax.0475s0023,
Kalax.0071s0039, Kalax.0005s0249, Kalax.0084s0050, Kalax.0035s0102, Kalax.0137s0023, Kalax.0190s0055, Kalax.0421s0048, Kalax.0317s0043, Kalax.0199s0012, Kalax.0435s0036, Kalax.1387s0003, Kalax.0503s0020, Kalax.0090s0070, Kalax.0114s0063, Kalax.0314s0006, Kalax.0093s0056, Kalax.1576s0003, Kalax.0606s0003, Kalax.0734s0008, Kalax.0015s0171, Kalax.0063s0126, Kalax.0081s0008, Kalax.1093s0010, Kalax.0033s0075, Kalax.0435s0007,
Kalax.0502s0030, Kalax.0005s0243, Kalax.0015s0117, Kalax.0183s0026, Kalax.1083s0009, Kalax.0020s0209, Kalax.1418s0005, Kalax.0357s0022, Kalax.0098s0015, Kalax.1278s0004, Kalax.0370s0008, Kalax.0581s0022, Kalax.0100s0034, Kalax.0009s0141, Kalax.1042s0002, Kalax.0109s0019, Kalax.0519s0016, Kalax.0626s0020, Kalax.0522s0015, Kalax.0485s0040, Kalax.0166s0013, Kalax.0577s0022, Kalax.0283s0032, Kalax.0140s0047, Kalax.0367s0009,
Kalax.0165s0010, Kalax.0057s0072, Kalax.0493s0032, Kalax.0005s0183, Kalax.1141s0004, Kalax.0386s0003, Kalax.0002s0190, Kalax.0041s0094, Kalax.0249s0022, Kalax.0246s0026, Kalax.0028s0104, Kalax.1074s0010, Kalax.0119s0004, Kalax.0091s0109, Kalax.0090s0015, Kalax.0151s0037, Kalax.0335s0016, Kalax.0555s0021, Kalax.0078s0055, Kalax.0039s0033, Kalax.0094s0016, Kalax.0319s0029, Kalax.0670s0020, Kalax.0091s0096, Kalax.0233s0043,
Kalax.0413s0013, Kalax.0316s0047, Kalax.0012s0168, Kalax.0005s0269, Kalax.0835s0015, Kalax.0071s0006, Kalax.0056s0039, Kalax.0249s0018, Kalax.0202s0054, Kalax.0102s0046, Kalax.0063s0057, Kalax.0172s0053, Kalax.0027s0079, Kalax.0162s0010, Kalax.0991s0004, Kalax.1092s0006, Kalax.0471s0008, Kalax.0160s0041, Kalax.0552s0003, Kalax.0191s0039, Kalax.0038s0184, Kalax.0743s0009, Kalax.0117s0008, Kalax.0108s0031, Kalax.0165s0032,
Kalax.0001s0051, Kalax.0807s0006, Kalax.0029s0012, Kalax.0186s0013, Kalax.0016s0199, Kalax.0052s0007, Kalax.1231s0007, Kalax.0088s0043, Kalax.0093s0064, Kalax.0251s0028, Kalax.0411s0029, Kalax.0034s0169, Kalax.0349s0034, Kalax.0232s0048, Kalax.0114s0006, Kalax.0292s0042, Kalax.0720s0005, Kalax.0645s0012, Kalax.2587s0001, Kalax.0485s0030, Kalax.0140s0019, Kalax.0368s0023, Kalax.0179s0008, Kalax.0236s0055, Kalax.0822s0018,
Kalax.0085s0119, Kalax.0518s0014, Kalax.0075s0066, Kalax.0600s0024, Kalax.0250s0051, Kalax.1011s0013, Kalax.0119s0049, Kalax.1282s0002, Kalax.0429s0025, Kalax.0131s0047, Kalax.0325s0016, Kalax.0065s0089, Kalax.1361s0005, Kalax.0097s0020, Kalax.0050s0028, Kalax.0375s0052, Kalax.0016s0006, Kalax.0003s0007, Kalax.0409s0010, Kalax.0201s0025, Kalax.0106s0072, Kalax.0569s0016, Kalax.0501s0013, Kalax.0214s0022, Kalax.0196s0068,
Kalax.0582s0020, Kalax.0209s0046, Kalax.0206s0049, Kalax.0109s0018, Kalax.0405s0022, Kalax.0543s0011, Kalax.0687s0018, Kalax.0317s0018, Kalax.0214s0009, Kalax.0081s0102, Kalax.0735s0007, Kalax.0024s0056, Kalax.0063s0021, Kalax.1236s0008, Kalax.0282s0027, Kalax.0012s0257, Kalax.0494s0013, Kalax.0399s0021, Kalax.0141s0010, Kalax.0558s0007, Kalax.0389s0021, Kalax.0362s0018, Kalax.0088s0066, Kalax.0021s0034, Kalax.0014s0162,
Kalax.0163s0029, Kalax.0020s0187, Kalax.0186s0037, Kalax.1021s0006, Kalax.1373s0003, Kalax.0019s0140, Kalax.0426s0014, Kalax.0570s0001, Kalax.0678s0017, Kalax.0049s0060, Kalax.0055s0080, Kalax.0735s0024, Kalax.0052s0022, Kalax.1845s0002, Kalax.0336s0003, Kalax.1369s0003, Kalax.0377s0002, Kalax.0010s0065, Kalax.0888s0002, Kalax.0195s0023, Kalax.1046s0007, Kalax.0039s0047, Kalax.0210s0075, Kalax.0263s0019, Kalax.0725s0005,
Kalax.0021s0114, Kalax.0670s0008, Kalax.0032s0065, Kalax.0331s0025, Kalax.0104s0008, Kalax.0719s0013, Kalax.1529s0001, Kalax.0142s0015, Kalax.1262s0007, Kalax.0810s0016, Kalax.0640s0006, Kalax.0033s0151, Kalax.0044s0159, Kalax.0132s0013, Kalax.0073s0083, Kalax.0305s0045, Kalax.0243s0017, Kalax.1512s0004, Kalax.0788s0001, Kalax.0070s0033, Kalax.0231s0023, Kalax.0017s0201, Kalax.0066s0071, Kalax.0441s0015, Kalax.0153s0032,
Kalax.0953s0007, Kalax.0258s0062, Kalax.0785s0014, Kalax.0545s0011, Kalax.0370s0040, Kalax.0061s0031, Kalax.0297s0025, Kalax.1074s0013, Kalax.0491s0008, Kalax.0013s0220, Kalax.0573s0009, Kalax.0015s0141, Kalax.0337s0002, Kalax.0103s0068, Kalax.0052s0056, Kalax.0394s0054, Kalax.0534s0006, Kalax.0036s0162, Kalax.0008s0143, Kalax.0165s0029, Kalax.0579s0021, Kalax.0995s0013, Kalax.0319s0038, Kalax.0020s0211, Kalax.0695s0010,
Kalax.0088s0057, Kalax.0087s0002, Kalax.0019s0006, Kalax.0083s0034, Kalax.0738s0013, Kalax.0075s0008, Kalax.0042s0130, Kalax.0062s0053, Kalax.0159s0017, Kalax.0296s0016, Kalax.0035s0039, Kalax.0145s0051, Kalax.0044s0065, Kalax.0316s0018, Kalax.0323s0014, Kalax.1796s0002, Kalax.0910s0012, Kalax.0084s0052, Kalax.0166s0072, Kalax.0485s0024, Kalax.0172s0047, Kalax.0043s0068, Kalax.0693s0020, Kalax.0322s0027, Kalax.0889s0001,
Kalax.0012s0190, Kalax.0695s0014, Kalax.0071s0049, Kalax.0133s0003, Kalax.0037s0129, Kalax.0506s0021, Kalax.0039s0113, Kalax.0793s0028, Kalax.0773s0009, Kalax.0014s0106, Kalax.0528s0018, Kalax.1430s0003, Kalax.0417s0023, Kalax.0164s0099, Kalax.1072s0005, Kalax.0297s0027, Kalax.0150s0050, Kalax.0969s0001, Kalax.0009s0128, Kalax.0549s0018, Kalax.0052s0124, Kalax.0351s0033, Kalax.0943s0018, Kalax.0017s0002, Kalax.0298s0059,
Kalax.0778s0012, Kalax.0024s0042, Kalax.0729s0007, Kalax.0105s0013, Kalax.0130s0081, Kalax.0112s0095, Kalax.0664s0005, Kalax.0226s0050, Kalax.0408s0022, Kalax.0911s0010, Kalax.0227s0010, Kalax.0250s0021, Kalax.0269s0035, Kalax.0541s0014, Kalax.0025s0084, Kalax.0072s0054, Kalax.0657s0001, Kalax.0023s0137, Kalax.0369s0011, Kalax.0057s0047, Kalax.0429s0027, Kalax.0181s0004, Kalax.1536s0004, Kalax.0097s0028, Kalax.0073s0006,
Kalax.0262s0055, Kalax.1035s0005, Kalax.0267s0070, Kalax.0641s0014, Kalax.0004s0056, Kalax.0050s0041, Kalax.2181s0001, Kalax.0613s0010, Kalax.0177s0064, Kalax.0240s0034, Kalax.0293s0011, Kalax.0465s0014, Kalax.0125s0033, Kalax.0122s0062, Kalax.1065s0008, Kalax.0021s0065, Kalax.0949s0013, Kalax.0614s0014, Kalax.0191s0011, Kalax.0009s0272, Kalax.0727s0020, Kalax.0127s0013, Kalax.0037s0035, Kalax.0468s0034, Kalax.0178s0070,
Kalax.0196s0056, Kalax.0153s0002, Kalax.0119s0051, Kalax.0129s0062, Kalax.0828s0005, Kalax.0447s0021, Kalax.0767s0013, Kalax.0685s0009, Kalax.1119s0001, Kalax.0619s0020, Kalax.0455s0020, Kalax.0217s0079, Kalax.0004s0147, Kalax.0001s0003, Kalax.0196s0014, Kalax.0229s0061, Kalax.0326s0008, Kalax.0020s0015, Kalax.0926s0002, Kalax.0057s0132, Kalax.0232s0051, Kalax.0243s0008, Kalax.0015s0064, Kalax.0038s0176, Kalax.0018s0146,
Kalax.0026s0121, Kalax.0058s0078, Kalax.0338s0021, Kalax.0004s0163, Kalax.0017s0226, Kalax.0434s0009, Kalax.0328s0026, Kalax.0043s0004, Kalax.0704s0009, Kalax.0102s0055, Kalax.0005s0105, Kalax.1449s0007, Kalax.0031s0044, Kalax.0617s0004, Kalax.0560s0008, Kalax.0105s0045, Kalax.0773s0012, Kalax.0013s0024, Kalax.0998s0007, Kalax.0105s0020, Kalax.0744s0005, Kalax.0880s0009, Kalax.0001s0104, Kalax.1616s0001, Kalax.0017s0191,
Kalax.0078s0077, Kalax.0311s0047, Kalax.0002s0170, Kalax.0593s0021, Kalax.0350s0012, Kalax.0579s0022, Kalax.0925s0010, Kalax.0992s0003, Kalax.0097s0026, Kalax.0185s0050, Kalax.0668s0011, Kalax.0282s0026, Kalax.0536s0027, Kalax.0051s0033, Kalax.0137s0004, Kalax.0110s0040, Kalax.0011s0208, Kalax.0102s0043, Kalax.0445s0007, Kalax.0227s0032, Kalax.0042s0097, Kalax.0020s0177, Kalax.0170s0036, Kalax.0016s0192, Kalax.0004s0190,
Kalax.0852s0001, Kalax.0761s0009, Kalax.0010s0202, Kalax.0006s0154, Kalax.0636s0020, Kalax.0284s0041, Kalax.1149s0004, Kalax.0258s0083, Kalax.0268s0043, Kalax.0023s0065, Kalax.0065s0048, Kalax.0267s0069, Kalax.0482s0014, Kalax.0756s0002, Kalax.0186s0040, Kalax.0241s0019, Kalax.0014s0103, Kalax.0280s0022, Kalax.0018s0181, Kalax.0517s0006, Kalax.0605s0011, Kalax.0028s0106, Kalax.0035s0137, Kalax.0083s0032, Kalax.1712s0002,
Kalax.1254s0008, Kalax.1211s0006, Kalax.0463s0024, Kalax.0011s0163, Kalax.1042s0006, Kalax.0166s0038, Kalax.0090s0048, Kalax.0451s0056, Kalax.0336s0029, Kalax.0190s0026, Kalax.0112s0096, Kalax.0366s0028, Kalax.0207s0005, Kalax.0422s0003, Kalax.0140s0094, Kalax.0061s0049, Kalax.1322s0007, Kalax.0102s0025, Kalax.0037s0043, Kalax.0046s0005, Kalax.0389s0033, Kalax.0341s0013, Kalax.0277s0019, Kalax.0132s0041, Kalax.0871s0005,
Kalax.1205s0003, Kalax.0254s0045, Kalax.0382s0034, Kalax.1129s0006, Kalax.0263s0010, Kalax.0094s0001, Kalax.0891s0001, Kalax.0842s0008, Kalax.0136s0029, Kalax.0649s0017, Kalax.0091s0025, Kalax.0007s0185, Kalax.0156s0063, Kalax.0329s0038, Kalax.0027s0147, Kalax.0370s0006, Kalax.0237s0051, Kalax.0102s0018, Kalax.0197s0026, Kalax.0002s0023, Kalax.0152s0075, Kalax.0293s0021, Kalax.0271s0010, Kalax.0029s0067, Kalax.0176s0062,
Kalax.0297s0006, Kalax.0073s0090, Kalax.0014s0186, Kalax.0025s0013, Kalax.0080s0052, Kalax.0229s0073, Kalax.0647s0004, Kalax.0608s0038, Kalax.0120s0035, Kalax.1342s0004, Kalax.0223s0016, Kalax.0277s0038, Kalax.0445s0042, Kalax.0137s0071, Kalax.0241s0032, Kalax.0445s0021, Kalax.0530s0032, Kalax.0136s0033, Kalax.0110s0079, Kalax.0045s0080, Kalax.0061s0005, Kalax.2044s0001, Kalax.0062s0043, Kalax.0390s0018, Kalax.0023s0034,
Kalax.0962s0005, Kalax.0090s0072, Kalax.0541s0028, Kalax.0636s0002, Kalax.0086s0051, Kalax.0171s0043, Kalax.0209s0023, Kalax.0307s0017, Kalax.1059s0009, Kalax.0145s0041, Kalax.0190s0042, Kalax.0002s0121, Kalax.0105s0068, Kalax.0285s0002, Kalax.0958s0008, Kalax.0020s0052, Kalax.0510s0025, Kalax.0429s0003, Kalax.0006s0095, Kalax.0317s0020, Kalax.0254s0001, Kalax.0058s0047, Kalax.0087s0016, Kalax.0947s0018, Kalax.1788s0002,
Kalax.0589s0012, Kalax.0015s0170, Kalax.1146s0002, Kalax.0178s0084, Kalax.1099s0010, Kalax.0241s0037, Kalax.0006s0082, Kalax.0003s0273, Kalax.0355s0015, Kalax.0338s0020, Kalax.0230s0043, Kalax.0032s0014, Kalax.0693s0023, Kalax.0093s0051, Kalax.0017s0146, Kalax.0137s0072, Kalax.0704s0026, Kalax.0318s0016, Kalax.0549s0019, Kalax.0622s0032, Kalax.0647s0010, Kalax.0544s0033, Kalax.0027s0146, Kalax.0021s0011, Kalax.0545s0002,
Kalax.0693s0021, Kalax.0008s0073, Kalax.0072s0068, Kalax.0212s0017, Kalax.0149s0023, Kalax.0011s0117, Kalax.0276s0038, Kalax.0329s0050, Kalax.1660s0002, Kalax.0085s0103, Kalax.0387s0037, Kalax.0028s0190, Kalax.0310s0072, Kalax.0216s0020, Kalax.0207s0009, Kalax.0069s0055, Kalax.0016s0157, Kalax.0190s0045, Kalax.0237s0050, Kalax.0210s0005, Kalax.0236s0008, Kalax.0654s0013, Kalax.0493s0017, Kalax.0001s0055, Kalax.1080s0013,
Kalax.0198s0015, Kalax.0153s0020, Kalax.0828s0011, Kalax.0034s0074, Kalax.0646s0006, Kalax.0513s0023, Kalax.0015s0129, Kalax.0028s0055, Kalax.0776s0004, Kalax.1281s0003, Kalax.1440s0002, Kalax.0058s0020, Kalax.0008s0199, Kalax.0227s0031, Kalax.0375s0011, Kalax.0354s0011, Kalax.0002s0085, Kalax.0107s0060, Kalax.0222s0008, Kalax.0011s0060, Kalax.0447s0005, Kalax.0693s0011, Kalax.1274s0002, Kalax.0250s0028, Kalax.0946s0002,
Kalax.0272s0034, Kalax.1074s0001, Kalax.0287s0008, Kalax.0025s0099, Kalax.1372s0002, Kalax.0102s0052, Kalax.0008s0196, Kalax.0009s0150, Kalax.0203s0017, Kalax.0726s0004, Kalax.0112s0048, Kalax.0470s0013, Kalax.0099s0051, Kalax.1620s0005, Kalax.0003s0231, Kalax.0025s0046, Kalax.0390s0014, Kalax.0335s0028, Kalax.0792s0007, Kalax.0063s0101, Kalax.0030s0150, Kalax.0570s0008, Kalax.0669s0008, Kalax.0125s0040, Kalax.0166s0001,
Kalax.0056s0115, Kalax.0091s0004, Kalax.0216s0004, Kalax.0357s0019, Kalax.1080s0003, Kalax.0672s0010, Kalax.0066s0043, Kalax.0007s0009, Kalax.0258s0072, Kalax.0056s0034, Kalax.0022s0179, Kalax.0230s0044, Kalax.0275s0021, Kalax.0396s0032, Kalax.0887s0018, Kalax.0353s0031, Kalax.0027s0092, Kalax.0005s0153, Kalax.0480s0007, Kalax.0005s0141, Kalax.1425s0003, Kalax.0248s0035, Kalax.0604s0015, Kalax.0688s0011, Kalax.0665s0015,
Kalax.0836s0006, Kalax.0140s0097, Kalax.0010s0010, Kalax.1006s0005, Kalax.0073s0058, Kalax.0327s0034, Kalax.0109s0049, Kalax.0032s0136, Kalax.0071s0034, Kalax.0513s0009, Kalax.0026s0070, Kalax.0037s0018, Kalax.0136s0082, Kalax.0300s0002, Kalax.0006s0242, Kalax.0426s0011, Kalax.0379s0035, Kalax.0002s0068, Kalax.0035s0022, Kalax.0474s0009, Kalax.0137s0038, Kalax.0008s0027, Kalax.0541s0039, Kalax.0510s0002, Kalax.0161s0007,
Kalax.0055s0107, Kalax.0568s0036, Kalax.0298s0023, Kalax.1537s0001, Kalax.0039s0135, Kalax.0524s0021, Kalax.0110s0088, Kalax.0014s0097, Kalax.0279s0063, Kalax.0365s0008, Kalax.0070s0076, Kalax.0711s0010, Kalax.0230s0023, Kalax.0177s0083, Kalax.0608s0027, Kalax.0035s0007, Kalax.0010s0254, Kalax.0186s0032, Kalax.0732s0009, Kalax.0333s0010, Kalax.0279s0003, Kalax.0453s0010, Kalax.0066s0078, Kalax.0044s0157, Kalax.0280s0016,
Kalax.0189s0046, Kalax.0146s0025, Kalax.0335s0017, Kalax.0039s0167, Kalax.0185s0015, Kalax.0011s0155, Kalax.1470s0003, Kalax.0010s0072, Kalax.1018s0009, Kalax.0388s0020, Kalax.0665s0014, Kalax.0375s0059, Kalax.0001s0089, Kalax.0002s0213, Kalax.0001s0094, Kalax.0140s0007, Kalax.0164s0026, Kalax.0056s0040, Kalax.0049s0105, Kalax.0045s0020, Kalax.0461s0016, Kalax.0546s0018, Kalax.0246s0016, Kalax.0013s0129, Kalax.0206s0004,
Kalax.0301s0030, Kalax.0574s0027, Kalax.0088s0030, Kalax.0204s0040, Kalax.0001s0171, Kalax.0055s0057, Kalax.1088s0003, Kalax.0066s0026, Kalax.0151s0047, Kalax.1454s0004, Kalax.0448s0021, Kalax.0102s0077, Kalax.0042s0085, Kalax.0219s0038, Kalax.0558s0006, Kalax.0038s0137, Kalax.0309s0019, Kalax.0185s0022, Kalax.0100s0011, Kalax.0003s0230, Kalax.0058s0112, Kalax.0016s0147, Kalax.0370s0023, Kalax.0325s0027, Kalax.0013s0091,
Kalax.0147s0011, Kalax.0375s0041, Kalax.0176s0010, Kalax.0010s0003, Kalax.1035s0007, Kalax.0006s0112, Kalax.0436s0012, Kalax.0683s0017, Kalax.0115s0101, Kalax.0030s0105, Kalax.0776s0002, Kalax.0157s0051, Kalax.0394s0055, Kalax.0318s0003, Kalax.1254s0009, Kalax.0434s0015, Kalax.0084s0005, Kalax.1451s0004, Kalax.0192s0044, Kalax.0086s0082, Kalax.1832s0002, Kalax.0044s0050, Kalax.0054s0092, Kalax.1542s0003, Kalax.1301s0002,
Kalax.0019s0145, Kalax.0073s0044, Kalax.0192s0025, Kalax.0036s0017, Kalax.0283s0031, Kalax.0044s0071, Kalax.0142s0040, Kalax.0003s0006, Kalax.1832s0003, Kalax.1924s0001, Kalax.0136s0058, Kalax.1081s0011, Kalax.0497s0027, Kalax.0754s0005, Kalax.0192s0023, Kalax.0012s0044, Kalax.0203s0052, Kalax.0535s0008, Kalax.0623s0023, Kalax.0022s0187, Kalax.1337s0005, Kalax.0063s0091, Kalax.0294s0013, Kalax.0372s0027, Kalax.0115s0036,
Kalax.0002s0072, Kalax.1850s0001, Kalax.0014s0130, Kalax.0776s0005, Kalax.0782s0001, Kalax.0735s0006, Kalax.0899s0005, Kalax.0303s0044, Kalax.0116s0017, Kalax.0374s0011, Kalax.0980s0002, Kalax.1331s0003, Kalax.0810s0011, Kalax.1359s0005, Kalax.0032s0060, Kalax.0015s0120, Kalax.0397s0013, Kalax.0076s0013, Kalax.0670s0036, Kalax.0002s0019, Kalax.0025s0085, Kalax.0322s0026, Kalax.0008s0034, Kalax.0012s0020, Kalax.1143s0007,
Kalax.0283s0017, Kalax.0008s0092, Kalax.1180s0008, Kalax.0012s0226, Kalax.0415s0003, Kalax.0279s0018, Kalax.0024s0026, Kalax.1254s0001, Kalax.0485s0017, Kalax.0110s0089, Kalax.0193s0015, Kalax.0582s0014, Kalax.0058s0012, Kalax.0208s0045, Kalax.0204s0048, Kalax.0290s0006, Kalax.0008s0202, Kalax.0475s0005, Kalax.0014s0020, Kalax.0065s0074, Kalax.0387s0002, Kalax.0080s0024, Kalax.0929s0002, Kalax.0153s0042, Kalax.0010s0171,
Kalax.1351s0005, Kalax.0459s0022, Kalax.1038s0004, Kalax.0154s0049, Kalax.0368s0005, Kalax.0187s0013, Kalax.0181s0080, Kalax.0316s0016, Kalax.0217s0065, Kalax.0141s0038, Kalax.0213s0050, Kalax.0269s0041, Kalax.0242s0021, Kalax.0028s0099, Kalax.0039s0034, Kalax.0345s0012, Kalax.0941s0003, Kalax.0075s0002, Kalax.0092s0074, Kalax.0600s0005, Kalax.0408s0044, Kalax.0310s0071, Kalax.0253s0042, Kalax.1391s0002, Kalax.0359s0033
